A KEGG organism pathway
Organism: Bordetella petrii (Prokaryotes > Bacteria > Betaproteobacteria > Bordetella)
Genes are placed on KEGG's reference pathway by orthology. The organism may not use every step.

## Reactions
- D-Glucose 1-phosphate <=> UDP-glucose. UTP + D-Glucose 1-phosphate <=> Diphosphate + UDP-glucose (R00289, EC 2.7.7.9). Catalysed by UTP--glucose-1-phosphate uridylyltransferase: galU1 (Bpet0916), galU2 (Bpet2260).
- D-Glucose 1-phosphate <=> alpha-D-Glucose 6-phosphate (R00959, EC 5.4.2.2). Catalysed by phosphomannomutase / phosphoglucomutase: pgm (Bpet4021).

The pathway described above: Galactose metabolism - Bordetella petrii
KEGG pathway bpt00052
Class: Metabolism > Carbohydrate metabolism
